Nitrotoluene degradation - Micromonospora tulbaghiae
KEGG pathway mtua00633
Organism: Micromonospora tulbaghiae (Prokaryotes > Bacteria > Actinomycetota > Micromonospora)
The steps and any description are KEGG's general ones. This genome's genes are matched to them by orthology.
Class: Metabolism > Xenobiotics biodegradation and metabolism

## Reactions
- Trinitrotoluene => 4-Hydroxylamino-2,6-dinitrotoluene. Trinitrotoluene + 2 NADPH + 2 H+ <=> 4-Hydroxylamino-2,6-dinitrotoluene + 2 NADP+ + H2O (R08014, EC 1.-.-.-). Catalysed by N-ethylmaleimide reductase: CSH63_22115.
- Trinitrotoluene => 4-Hydroxylamino-2,6-dinitrotoluene. Trinitrotoluene + 2 NADH + 2 H+ <=> 4-Hydroxylamino-2,6-dinitrotoluene + 2 NAD+ + H2O (R08017, EC 1.-.-.-). Catalysed by N-ethylmaleimide reductase: CSH63_22115.
- Trinitrotoluene => 2-Hydroxylamino-4,6-dinitrotoluene. Trinitrotoluene + 2 NADH + 2 H+ <=> 2-Hydroxylamino-4,6-dinitrotoluene + 2 NAD+ + H2O (R08042, EC 1.-.-.-). Catalysed by N-ethylmaleimide reductase: CSH63_22115.
